Butanoate metabolism in Thermanaeromonas toyohensis ToBE
Subsystem of EMBL GEMs Thermanaeromonas toyohensis ToBE, a genome-scale metabolic model of Thermanaeromonas toyohensis ToBE. It holds 6 reactions and 4 genes.
The model file names no subsystems; reactions are grouped by the subsystem or pathway that their identifiers have in BiGG, VMH, KEGG or MetaCyc, so a group may be only a fragment of its pathway.

1. 4-hydroxybutanoyl-CoA dehydratase
   4-Hydroxybutanoyl-CoA → H2O + Vinylacetyl-CoA  (cytosol)

2. R R  butanediol dehydrogenase, EC 1.1.1.4
   NAD+ + R R 2 3 Butanediol ⇌ H+ + NADH + R Acetoin  (cytosol)
   Genes: WP_084666367.1

3. Acetoin dehydrogenase
   NADP+ + R Acetoin → H+ + NADPH + Diacetyl  (cytosol)
   Genes: WP_084665748.1

4. Butyrate kinase, EC 2.7.2.7
   ATP + Butyrate (n-C4:0) → ADP + Butanoyl phosphate  (cytosol)
   Genes: WP_084662955.1

5. Phosphate butyryltransferase, EC 2.3.1.19
   Butanoyl-CoA + Phosphate ⇌ CoA + Butanoyl phosphate  (cytosol)
   Genes: WP_084662956.1

6. HCO3 equilibration reaction, EC 4.2.1.1
   CO2 + H2O ⇌ H+ + Bicarbonate  (cytosol)
   Genes: none (spontaneous)